Coenzyme A biosynthesis in Pseudomyxococcus hansupus

Class: Cofactor biosynthesis. Proteins placed by automatic annotation (unreviewed entries).

Sub-pathway: CoA from (R)-pantothenate
Step 1 of 5: pantothenate kinase (EC 2.7.1.33). Genes: coaX (A176_002753, A0A0H4WQQ3), coaA (A176_004722, A0A0H4X2C8)
  (R)-pantothenate + ATP = (R)-4'-phosphopantothenate + ADP + H(+) [RHEA:16373]
Step 3 of 5: phosphopantothenoylcysteine decarboxylase (EC 4.1.1.36); phosphopantothenate--cysteine ligase (CTP) (EC 6.3.2.5). Genes: coaBC (A176_002507, A0A0H4WW86)
  N-[(R)-4-phosphopantothenoyl]-L-cysteine + H(+) = (R)-4'-phosphopantetheine + CO2 [RHEA:16793]
  (R)-4'-phosphopantothenate + L-cysteine + CTP = N-[(R)-4-phosphopantothenoyl]-L-cysteine + CMP + diphosphate + H(+) [RHEA:19397]
Step 4 of 5: pantetheine-phosphate adenylyltransferase (EC 2.7.7.3). Genes: coaD (A176_003561, A0A0H4WV13), coaD (A176_001554, A0A0H4X9T5)
  (R)-4'-phosphopantetheine + ATP + H(+) = 3'-dephospho-CoA + diphosphate [RHEA:19801]
Step 5 of 5: dephospho-CoA kinase (EC 2.7.1.24). Genes: coaE (A176_003988, A0A0H4WUF5)
  3'-dephospho-CoA + ATP = ADP + CoA + H(+) [RHEA:18245]
